Target: OGT
Organism: Homo sapiens
Evidence: text mining, prediction, high-throughput screens or automatic expansion of pathway diagrams; not curated as such by hand
Identifier: O15294
Protein name: UDP-N-acetylglucosamine--peptide N-acetylglucosaminyltransferase 110 kDa subunit

Text-mined or predicted regulation:
- ATIC (Bifunctional purine biosynthesis protein ATIC) acts on OGT [Sparser; PMID 30271380]
- FOXO3 (Forkhead box protein O3) induces transcription of OGT [TFactS, DoRothEA confidence D; PMID 12351634]
- PDX1 (Pancreas/duodenum homeobox protein 1) induces transcription of OGT [ExTRI; PMID 22308370]
- TET1 (Methylcytosine dioxygenase TET1) induces transcription of OGT [ExTRI; PMID 23729667]
- Transcription factors without a cited paper, each regulates transcription of OGT: CEBPA, CTCF, ETS1, SOX2, STAT1 [PAZAR, DoRothEA confidence D]; GLYR1 [ReMap, DoRothEA confidence D]; TAF1 [ENCODE-proximal]
- Phosphorylation at Thr454 by ATIC [Sparser; PMID 30271380]
- Phosphorylation at Tyr976 by INSR [REACH; PMID 30464755]